# RNA processing > pre-mRNA splicing > U2-type-intron-specific major spliceosome > U2 small nuclear ribonucleoprotein particle (snRNP) > snRNP-associated protein (SR140)

Organism: Lolium perenne
Source: MapMan bin assignment (PLAZA 5.0)

Genes assigned to this bin (2):
- V3.Lp_chr1_0G10198
- V3.Lp_chr6_0G5374

Identifier: 16.2.1.2.10
Parent bin: RNA processing > pre-mRNA splicing > U2-type-intron-specific major spliceosome > U2 small nuclear ribonucleoprotein particle (snRNP)
